Pathway: Fatty acid biosynthesis - Clostridium chauvoei
KEGG pathway cchv00061
Organism: Clostridium chauvoei (Prokaryotes > Bacteria > Clostridia > Clostridium)
Genes are placed on KEGG's reference pathway by orthology. The organism may not use every step.
Class: Metabolism > Lipid metabolism

[Fatty acid biosynthesis, elongation (module M00083, complete in this genome)]
1. Acetyl-[acyl-carrier protein] + Malonyl-[acyl-carrier protein] => Acetoacetyl-[acp]. Acetyl-[acyl-carrier protein] + Malonyl-[acyl-carrier protein] <=> Acetoacetyl-[acp] + CO2 + Acyl-carrier protein (R04355, EC 2.3.1.179). Catalysed by 3-oxoacyl-[acyl-carrier-protein] synthase II: BTM20_06280.
2. Acetoacetyl-[acp] <=> (3R)-3-Hydroxybutanoyl-[acyl-carrier protein]. (3R)-3-Hydroxybutanoyl-[acyl-carrier protein] + NADP+ <=> Acetoacetyl-[acp] + NADPH + H+ (R04533, EC 1.1.1.100). Catalysed by 3-oxoacyl-[acyl-carrier protein] reductase: BTM20_08725, BTM20_06275.
3. (3R)-3-Hydroxybutanoyl-[acyl-carrier protein] <=> But-2-enoyl-[acyl-carrier protein]. (3R)-3-Hydroxybutanoyl-[acyl-carrier protein] <=> But-2-enoyl-[acyl-carrier protein] + H2O (R04428, EC 4.2.1.59). Catalysed by 3-hydroxyacyl-[acyl-carrier-protein] dehydratase: BTM20_06290.
4. But-2-enoyl-[acyl-carrier protein] <=> Butyryl-[acp]. Butyryl-[acp] + NAD+ <=> But-2-enoyl-[acyl-carrier protein] + NADH + H+ (R04429, EC 1.3.1.9). Catalysed by enoyl-[acyl-carrier protein] reductase II: BTM20_06265.
5. Butyryl-[acp] + Malonyl-[acyl-carrier protein] => 3-Oxohexanoyl-[acp]. Butyryl-[acp] + Malonyl-[acyl-carrier protein] <=> 3-Oxohexanoyl-[acp] + CO2 + Acyl-carrier protein (R04952, EC 2.3.1.179). Catalysed by 3-oxoacyl-[acyl-carrier-protein] synthase II: BTM20_06280.
6. 3-Oxohexanoyl-[acp] <=> (3R)-3-Hydroxyhexanoyl-[acyl-carrier protein]. (3R)-3-Hydroxyhexanoyl-[acyl-carrier protein] + NADP+ <=> 3-Oxohexanoyl-[acp] + NADPH + H+ (R04953, EC 1.1.1.100). Catalysed by 3-oxoacyl-[acyl-carrier protein] reductase: BTM20_08725, BTM20_06275.
7. (3R)-3-Hydroxyhexanoyl-[acyl-carrier protein] <=> trans-Hex-2-enoyl-[acp]. (3R)-3-Hydroxyhexanoyl-[acyl-carrier protein] <=> trans-Hex-2-enoyl-[acp] + H2O (R04954, EC 4.2.1.59). Catalysed by 3-hydroxyacyl-[acyl-carrier-protein] dehydratase: BTM20_06290.
8. trans-Hex-2-enoyl-[acp] <=> Hexanoyl-[acp]. Hexanoyl-[acp] + NAD+ <=> trans-Hex-2-enoyl-[acp] + NADH + H+ (R04955, EC 1.3.1.9). Catalysed by enoyl-[acyl-carrier protein] reductase II: BTM20_06265.
9. Hexanoyl-[acp] + Malonyl-[acyl-carrier protein] => 3-Oxooctanoyl-[acp]. Hexanoyl-[acp] + Malonyl-[acyl-carrier protein] <=> 3-Oxooctanoyl-[acp] + CO2 + Acyl-carrier protein (R04957, EC 2.3.1.179). Catalysed by 3-oxoacyl-[acyl-carrier-protein] synthase II: BTM20_06280.
10. 3-Oxooctanoyl-[acp] <=> (3R)-3-Hydroxyoctanoyl-[acyl-carrier protein]. (3R)-3-Hydroxyoctanoyl-[acyl-carrier protein] + NADP+ <=> 3-Oxooctanoyl-[acp] + NADPH + H+ (R04536, EC 1.1.1.100). Catalysed by 3-oxoacyl-[acyl-carrier protein] reductase: BTM20_08725, BTM20_06275.
11. (3R)-3-Hydroxyoctanoyl-[acyl-carrier protein] <=> trans-Oct-2-enoyl-[acp]. (3R)-3-Hydroxyoctanoyl-[acyl-carrier protein] <=> trans-Oct-2-enoyl-[acp] + H2O (R04537, EC 4.2.1.59). Catalysed by 3-hydroxyacyl-[acyl-carrier-protein] dehydratase: BTM20_06290.
12. trans-Oct-2-enoyl-[acp] <=> Octanoyl-[acp]. Octanoyl-[acp] + NAD+ <=> trans-Oct-2-enoyl-[acp] + NADH + H+ (R04958, EC 1.3.1.9). Catalysed by enoyl-[acyl-carrier protein] reductase II: BTM20_06265.
13. Octanoyl-[acp] + Malonyl-[acyl-carrier protein] => 3-Oxodecanoyl-[acp]. Octanoyl-[acp] + Malonyl-[acyl-carrier protein] <=> 3-Oxodecanoyl-[acp] + CO2 + Acyl-carrier protein (R04960, EC 2.3.1.179). Catalysed by 3-oxoacyl-[acyl-carrier-protein] synthase II: BTM20_06280.
14. 3-Oxodecanoyl-[acp] <=> (3R)-3-Hydroxydecanoyl-[acyl-carrier protein]. (3R)-3-Hydroxydecanoyl-[acyl-carrier protein] + NADP+ <=> 3-Oxodecanoyl-[acp] + NADPH (R04534, EC 1.1.1.100). Catalysed by 3-oxoacyl-[acyl-carrier protein] reductase: BTM20_08725, BTM20_06275.
15. (3R)-3-Hydroxydecanoyl-[acyl-carrier protein] <=> trans-Dec-2-enoyl-[acp]. (3R)-3-Hydroxydecanoyl-[acyl-carrier protein] <=> trans-Dec-2-enoyl-[acp] + H2O (R04535, EC 4.2.1.59). Catalysed by 3-hydroxyacyl-[acyl-carrier-protein] dehydratase: BTM20_06290.
16. trans-Dec-2-enoyl-[acp] <=> Decanoyl-[acp]. Decanoyl-[acp] + NAD+ <=> trans-Dec-2-enoyl-[acp] + NADH + H+ (R04961, EC 1.3.1.9). Catalysed by enoyl-[acyl-carrier protein] reductase II: BTM20_06265.
17. Decanoyl-[acp] + Malonyl-[acyl-carrier protein] => 3-Oxododecanoyl-[acp]. Decanoyl-[acp] + Malonyl-[acyl-carrier protein] <=> 3-Oxododecanoyl-[acp] + CO2 + Acyl-carrier protein (R04963, EC 2.3.1.179). Catalysed by 3-oxoacyl-[acyl-carrier-protein] synthase II: BTM20_06280.
18. 3-Oxododecanoyl-[acp] <=> (3R)-3-Hydroxydodecanoyl-[acyl-carrier protein]. (3R)-3-Hydroxydodecanoyl-[acyl-carrier protein] + NADP+ <=> 3-Oxododecanoyl-[acp] + NADPH + H+ (R04964, EC 1.1.1.100). Catalysed by 3-oxoacyl-[acyl-carrier protein] reductase: BTM20_08725, BTM20_06275.
19. (3R)-3-Hydroxydodecanoyl-[acyl-carrier protein] <=> trans-Dodec-2-enoyl-[acp]. (3R)-3-Hydroxydodecanoyl-[acyl-carrier protein] <=> trans-Dodec-2-enoyl-[acp] + H2O (R04965, EC 4.2.1.59). Catalysed by 3-hydroxyacyl-[acyl-carrier-protein] dehydratase: BTM20_06290.
20. trans-Dodec-2-enoyl-[acp] <=> Dodecanoyl-[acyl-carrier protein]. Dodecanoyl-[acyl-carrier protein] + NAD+ <=> trans-Dodec-2-enoyl-[acp] + NADH + H+ (R04724, EC 1.3.1.9). Catalysed by enoyl-[acyl-carrier protein] reductase II: BTM20_06265.
21. Dodecanoyl-[acyl-carrier protein] + Malonyl-[acyl-carrier protein] => 3-Oxotetradecanoyl-[acp]. Dodecanoyl-[acyl-carrier protein] + Malonyl-[acyl-carrier protein] <=> 3-Oxotetradecanoyl-[acp] + CO2 + Acyl-carrier protein (R04726, EC 2.3.1.179). Catalysed by 3-oxoacyl-[acyl-carrier-protein] synthase II: BTM20_06280.
22. 3-Oxotetradecanoyl-[acp] <=> (3R)-3-Hydroxytetradecanoyl-[acyl-carrier protein]. (3R)-3-Hydroxytetradecanoyl-[acyl-carrier protein] + NADP+ <=> 3-Oxotetradecanoyl-[acp] + NADPH + H+ (R04566, EC 1.1.1.100). Catalysed by 3-oxoacyl-[acyl-carrier protein] reductase: BTM20_08725, BTM20_06275.
23. (3R)-3-Hydroxytetradecanoyl-[acyl-carrier protein] <=> trans-Tetradec-2-enoyl-[acp]. (3R)-3-Hydroxytetradecanoyl-[acyl-carrier protein] <=> trans-Tetradec-2-enoyl-[acp] + H2O (R04568, EC 4.2.1.59). Catalysed by 3-hydroxyacyl-[acyl-carrier-protein] dehydratase: BTM20_06290.
24. trans-Tetradec-2-enoyl-[acp] <=> Tetradecanoyl-[acp]. Tetradecanoyl-[acp] + NAD+ <=> trans-Tetradec-2-enoyl-[acp] + NADH + H+ (R04966, EC 1.3.1.9). Catalysed by enoyl-[acyl-carrier protein] reductase II: BTM20_06265.
25. Tetradecanoyl-[acp] + Malonyl-[acyl-carrier protein] => 3-Oxohexadecanoyl-[acp]. Tetradecanoyl-[acp] + Malonyl-[acyl-carrier protein] <=> 3-Oxohexadecanoyl-[acp] + CO2 + Acyl-carrier protein (R04968, EC 2.3.1.179). Catalysed by 3-oxoacyl-[acyl-carrier-protein] synthase II: BTM20_06280.
26. 3-Oxohexadecanoyl-[acp] <=> (3R)-3-Hydroxypalmitoyl-[acyl-carrier protein]. (3R)-3-Hydroxypalmitoyl-[acyl-carrier protein] + NADP+ <=> 3-Oxohexadecanoyl-[acp] + NADPH + H+ (R04543, EC 1.1.1.100). Catalysed by 3-oxoacyl-[acyl-carrier protein] reductase: BTM20_08725, BTM20_06275.
27. (3R)-3-Hydroxypalmitoyl-[acyl-carrier protein] <=> trans-Hexadec-2-enoyl-[acp]. (3R)-3-Hydroxypalmitoyl-[acyl-carrier protein] <=> trans-Hexadec-2-enoyl-[acp] + H2O (R04544, EC 4.2.1.59). Catalysed by 3-hydroxyacyl-[acyl-carrier-protein] dehydratase: BTM20_06290.
28. trans-Hexadec-2-enoyl-[acp] <=> Hexadecanoyl-[acp]. Hexadecanoyl-[acp] + NAD+ <=> trans-Hexadec-2-enoyl-[acp] + NADH + H+ (R04969, EC 1.3.1.9). Catalysed by enoyl-[acyl-carrier protein] reductase II: BTM20_06265.

[Fatty acid biosynthesis, initiation (module M00082, complete in this genome)]
1. Acetyl-CoA <=> Malonyl-CoA. ATP + Acetyl-CoA + HCO3- <=> ADP + Orthophosphate + Malonyl-CoA (R00742, EC 6.4.1.2). Catalysed by acetyl-CoA carboxylase, biotin carboxylase subunit: BTM20_06295; acetyl-CoA carboxylase carboxyl transferase subunit alpha: BTM20_06305; acetyl-CoA carboxylase carboxyl transferase subunit beta: BTM20_06300; acetyl-CoA carboxylase biotin carboxyl carrier protein: BTM20_06285.
2. Malonyl-CoA => Malonyl-[acyl-carrier protein]. Malonyl-CoA + Acyl-carrier protein <=> CoA + Malonyl-[acyl-carrier protein] (R01626, EC 2.3.1.39). Catalysed by [acyl-carrier-protein] S-malonyltransferase: BTM20_06270.
3. From the substrate of step 1: Acetyl-CoA => Acetyl-[acyl-carrier protein]. Reaction R01624. No gene is listed for this step.
4. Acetyl-[acyl-carrier protein] + Malonyl-[acyl-carrier protein] => Acetoacetyl-[acp]. Reaction R04355 (BTM20_06280), as in step 1 of module M00083.
- Alternative to steps 3-4: Acetyl-CoA + Malonyl-[acyl-carrier protein] => Acetoacetyl-[acp]. Acetyl-CoA + Malonyl-[acyl-carrier protein] <=> Acetoacetyl-[acp] + CoA + CO2 (R10707, EC 2.3.1.180). Catalysed by 3-oxoacyl-[acyl-carrier-protein] synthase III: BTM20_06255.

[Further reactions]
- Acyl-[acyl-carrier protein] + Malonyl-[acyl-carrier protein] => 3-Oxoacyl-[acyl-carrier protein]. Acyl-[acyl-carrier protein] + Malonyl-[acyl-carrier protein] <=> 3-Oxoacyl-[acyl-carrier protein] + CO2 + Acyl-carrier protein (R02768, EC 2.3.1.179). Catalysed by 3-oxoacyl-[acyl-carrier-protein] synthase II: BTM20_06280.
- 3-Oxoacyl-[acyl-carrier protein] <=> (3R)-3-Hydroxyacyl-[acyl-carrier protein]. (3R)-3-Hydroxyacyl-[acyl-carrier protein] + NADP+ <=> 3-Oxoacyl-[acyl-carrier protein] + NADPH + H+ (R02767, EC 1.1.1.100). Catalysed by 3-oxoacyl-[acyl-carrier protein] reductase: BTM20_08725, BTM20_06275.
- (3R)-3-Hydroxyacyl-[acyl-carrier protein] <=> trans-2,3-Dehydroacyl-[acyl-carrier protein]. (3R)-3-Hydroxyacyl-[acyl-carrier protein] <=> trans-2,3-Dehydroacyl-[acyl-carrier protein] + H2O (R10208, EC 4.2.1.59). Catalysed by 3-hydroxyacyl-[acyl-carrier-protein] dehydratase: BTM20_06290.
- trans-2,3-Dehydroacyl-[acyl-carrier protein] <=> Acyl-[acyl-carrier protein]. Acyl-[acyl-carrier protein] + NAD+ <=> trans-2,3-Dehydroacyl-[acyl-carrier protein] + NADH + H+ (R01403, EC 1.3.1.9). Catalysed by enoyl-[acyl-carrier protein] reductase II: BTM20_06265.
- Hexadecanoyl-[acp] + Malonyl-[acyl-carrier protein] => 3-Oxostearoyl-[acp]. Hexadecanoyl-[acp] + Malonyl-[acyl-carrier protein] <=> 3-Oxostearoyl-[acp] + Acyl-carrier protein + CO2 (R07762, EC 2.3.1.179). Catalysed by 3-oxoacyl-[acyl-carrier-protein] synthase II: BTM20_06280.
- 3-Oxostearoyl-[acp] <=> (3R)-3-Hydroxyoctadecanoyl-[acyl-carrier protein]. 3-Oxostearoyl-[acp] + NADPH + H+ <=> (3R)-3-Hydroxyoctadecanoyl-[acyl-carrier protein] + NADP+ (R07763, EC 1.1.1.100). Catalysed by 3-oxoacyl-[acyl-carrier protein] reductase: BTM20_08725, BTM20_06275.
- (3R)-3-Hydroxyoctadecanoyl-[acyl-carrier protein] <=> (2E)-Octadecenoyl-[acp]. (3R)-3-Hydroxyoctadecanoyl-[acyl-carrier protein] <=> (2E)-Octadecenoyl-[acp] + H2O (R07764, EC 2.3.1.-, 4.2.1.-). Catalysed by 3-hydroxyacyl-[acyl-carrier-protein] dehydratase: BTM20_06290.
- (2E)-Octadecenoyl-[acp] <=> Octadecanoyl-[acyl-carrier protein]. (2E)-Octadecenoyl-[acp] + NADH + H+ <=> Octadecanoyl-[acyl-carrier protein] + NAD+ (R07765, EC 1.3.1.9). Catalysed by enoyl-[acyl-carrier protein] reductase II: BTM20_06265.

[Other genes on the map]
- BTM20_06260: acyl carrier protein [K02078]
- BTM20_06685: acyl carrier protein [K02078]

[Modules complete in this genome]
- Fatty acid biosynthesis, initiation (M00082)
- Fatty acid biosynthesis, elongation (M00083)
